L-asparagine biosynthesis in Peucedramus taeniatus

Class: Amino-acid biosynthesis. Proteins placed by automatic annotation (unreviewed entries).

Sub-pathway: L-asparagine from L-aspartate (L-Gln route)
Step 1 of 1: asparagine synthase (glutamine-hydrolyzing) (EC 6.3.5.4). Genes: Asns (PEUTAE_R10893, A0A852FGM2)
  L-aspartate + L-glutamine + ATP + H2O = L-asparagine + L-glutamate + AMP + diphosphate + H(+) [RHEA:12228]
